Organism: Acidiphilium multivorum AIU301. Proteins placed by automatic annotation (unreviewed entries).

Sub-pathway: pyridoxal 5'-phosphate from pyridoxine 5'-phosphate
Step 1 of 1: pyridoxal 5'-phosphate synthase (EC 1.4.3.5). Genes: pdxH (ACMV_10840, F0IX21)
  pyridoxine 5'-phosphate + O2 = pyridoxal 5'-phosphate + H2O2 [RHEA:15149]
  pyridoxamine 5'-phosphate + O2 + H2O = pyridoxal 5'-phosphate + H2O2 + NH4(+) [RHEA:15817]

Pathway: pyridoxal 5'-phosphate salvage (cofactor metabolism) in Acidiphilium multivorum AIU301.
